Organism: Brassica napus
Source: MapMan bin assignment (PLAZA 5.0)

Genes assigned to this bin (7):
C07p37180, C05p26200, C02p42090, C03p35230, A06p40740, A03p29260, A09p38500

MapMan bin: Cell wall organisation > cellulose > cellulose synthase complex (CSC) > microtubule-dependent CSC insertion > regulatory protein (CMU)
Identifier: 21.1.1.4.3
Parent bin: Cell wall organisation > cellulose > cellulose synthase complex (CSC) > microtubule-dependent CSC insertion
